A KEGG organism pathway
Organism: Sulfuricaulis limicola (Prokaryotes > Bacteria > other Gammaproteobacteria > Sulfuricaulis)
The steps and any description are KEGG's general ones. This genome's genes are matched to them by orthology.

Reaction sequence 1 (genes listed for only part of it):
Step 1: UDP-N-acetyl-alpha-D-glucosamine => UDP-3-O-(3-hydroxytetradecanoyl)-N-acetylglucosamine. (3R)-3-Hydroxytetradecanoyl-[acyl-carrier protein] + UDP-N-acetyl-alpha-D-glucosamine <=> Acyl-carrier protein + UDP-3-O-(3-hydroxytetradecanoyl)-N-acetylglucosamine (R04567, EC 2.3.1.129). Catalysed by UDP-N-acetylglucosamine acyltransferase: SCL_1626.
Step 2: UDP-3-O-(3-hydroxytetradecanoyl)-N-acetylglucosamine => UDP-3-O-(3-hydroxytetradecanoyl)-D-glucosamine. UDP-3-O-(3-hydroxytetradecanoyl)-N-acetylglucosamine + H2O <=> UDP-3-O-(3-hydroxytetradecanoyl)-D-glucosamine + Acetate (R04587, EC 3.5.1.108). Catalysed by UDP-3-O-[3-hydroxymyristoyl] N-acetylglucosamine deacetylase: SCL_0558.
Step 3: UDP-3-O-(3-hydroxytetradecanoyl)-D-glucosamine => UDP-2,3-bis(3-hydroxytetradecanoyl)glucosamine. UDP-3-O-(3-hydroxytetradecanoyl)-D-glucosamine + (3R)-3-Hydroxytetradecanoyl-[acyl-carrier protein] <=> UDP-2,3-bis(3-hydroxytetradecanoyl)glucosamine + Acyl-carrier protein (R04550, EC 2.3.1.191). Catalysed by UDP-3-O-[3-hydroxymyristoyl] glucosamine N-acyltransferase: SCL_1628.
Step 4: UDP-2,3-bis(3-hydroxytetradecanoyl)glucosamine => Lipid X. UDP-2,3-bis(3-hydroxytetradecanoyl)glucosamine + H2O <=> UMP + Lipid X (R04549, EC 3.6.1.54). Catalysed by UDP-2,3-diacylglucosamine hydrolase: SCL_0849.
Step 5: UDP-2,3-bis(3-hydroxytetradecanoyl)glucosamine + Lipid X => Lipid A disaccharide. UDP-2,3-bis(3-hydroxytetradecanoyl)glucosamine + Lipid X <=> UDP + Lipid A disaccharide (R04606, EC 2.4.1.182). Catalysed by lipid-A-disaccharide synthase: SCL_1625.
Step 6: Lipid A disaccharide => 2,3,2'3'-Tetrakis(3-hydroxytetradecanoyl)-D-glucosaminyl-1,6-beta-D-glucosamine 1,4'-bisphosphate. ATP + Lipid A disaccharide <=> ADP + 2,3,2'3'-Tetrakis(3-hydroxytetradecanoyl)-D-glucosaminyl-1,6-beta-D-glucosamine 1,4'-bisphosphate (R04657, EC 2.7.1.130). Catalysed by tetraacyldisaccharide 4'-kinase: SCL_1353.
Step 7: 2,3,2'3'-Tetrakis(3-hydroxytetradecanoyl)-D-glucosaminyl-1,6-beta-D-glucosamine 1,4'-bisphosphate => 3-Deoxy-D-manno-octulosonyl-lipid IV(A). 2,3,2'3'-Tetrakis(3-hydroxytetradecanoyl)-D-glucosaminyl-1,6-beta-D-glucosamine 1,4'-bisphosphate + CMP-3-deoxy-D-manno-octulosonate <=> 3-Deoxy-D-manno-octulosonyl-lipid IV(A) + CMP (R04658, EC 2.4.99.12). Catalysed by 3-deoxy-D-manno-octulosonic-acid transferase: SCL_2682.
Step 8: 3-Deoxy-D-manno-octulosonyl-lipid IV(A) => KDO2-lipid IVA. 3-Deoxy-D-manno-octulosonyl-lipid IV(A) + CMP-3-deoxy-D-manno-octulosonate <=> KDO2-lipid IVA + CMP (R05074, EC 2.4.99.13). Catalysed by 3-deoxy-D-manno-octulosonic-acid transferase: SCL_2682.
Step 9: KDO2-lipid IVA => Lauroyl-KDO2-lipid IV(A). Dodecanoyl-[acyl-carrier protein] + KDO2-lipid IVA <=> Lauroyl-KDO2-lipid IV(A) + Acyl-carrier protein (R05146, EC 2.3.1.241). Catalysed by Kdo2-lipid IVA lauroyltransferase/acyltransferase: SCL_0019, SCL_0020.
Step 10: Lauroyl-KDO2-lipid IV(A) => KDO2-lipid A. Reaction R05075. No gene is listed for this step.

Further reactions:
* Lipid IVB => Deacyl-lipid IVB. Lipid IVB + H2O <=> Deacyl-lipid IVB + (R)-3-Hydroxymyristic acid (R12198, EC 3.1.1.-). Catalysed by lipid A 3-O-deacylase: SCL_0117.
* 2,3,2'3'-Tetrakis(3-hydroxytetradecanoyl)-D-glucosaminyl-1,6-beta-D-glucosamine 1,4'-bisphosphate => Deacyl-lipid IVA. 2,3,2'3'-Tetrakis(3-hydroxytetradecanoyl)-D-glucosaminyl-1,6-beta-D-glucosamine 1,4'-bisphosphate + H2O <=> Deacyl-lipid IVA + (R)-3-Hydroxymyristic acid (R12199, EC 3.1.1.-). Catalysed by lipid A 3-O-deacylase: SCL_0117.
* Octadecanoyl-[acyl-carrier protein] + H. pylori KDO2-lipid IVA <=> Stearoyl-KDO2-lipid IVA + Acyl-carrier protein (R12193, EC 2.3.1.-). Catalysed by Kdo2-lipid IVA lauroyltransferase/acyltransferase: SCL_0019, SCL_0020.
* 3-Deoxy-D-manno-octulosonyl-lipid IV(A) + CMP-3-deoxy-D-manno-octulosonate <=> Di[3-deoxy-D-manno-octulosonyl]-lipid IV(A) + CMP (R06285, EC 2.4.99.13). Catalysed by 3-deoxy-D-manno-octulosonic-acid transferase: SCL_2682.

Other genes on the map:
* SCL_2683: lipopolysaccharide heptosyltransferase [K02841; EC 2.4.99.23]
* SCL_2691: ADP-heptose--LPS heptosyltransferase [K02843; EC 2.4.99.24]
* SCL_2690: heptosyltransferase [K02849; EC 2.4.99.25]
* SCL_2689: glycosyl transferase family 1 [K02844; EC 2.4.1.-]

Name of this pathway: Lipopolysaccharide biosynthesis - Sulfuricaulis limicola
KEGG pathway slim00540
Class: Metabolism > Glycan biosynthesis and metabolism

Lipopolysaccharide (LPS) is the major component of the outer membrane of Gram-negative bacteria consisting of three domains: a hydrophobic anchor called lipid A, a non-repeating core oligosaccharide (OS) and a repetitive glycan polymer called O-antigen or O-polysaccharide (O-PS). The enzymes for the biosynthesis of lipid A are well conserved among Gram-negative bacterial species. The core OS connecting lipid A with O-antigen is divided into inner and outer parts. Five core types, K-12 and R1-R4, are identified in Escherichia coli, with the common inner part composed of Kdo (ketodeoxyoctulosonic acid) and Hep (heptose) residues and the outer part made of various sugar residues. O-antigen is the most variable part used for serotyping of pathogenic Escherichia coli, where about 170 types are known. All three domains are involved in toxicity, pathogenicity, antimicrobial resistance and other activities.
